One subsystem of AGORA2 Lactococcus raffinolactis 4877, a genome-scale metabolic model of Lactococcus raffinolactis 4877, version 2.01: 78 reactions and 6 genes.
Reactions are grouped by the subsystem they have in other AGORA2 strains.

reaction | equation | compartment | EC | gene rule | PMID
3-oxoacyl-[acyl-carrier-protein] synthase (n-C10:0) | H+ + Malonyl-[acyl-carrier protein] + Octanoyl-ACP (n-C8:0ACP) → 3-Oxodecanoyl-[acyl-carrier protein] + acyl carrier protein + CO2 | cytoplasm | 2.3.1.41 | g.25584.CDS.828 and g.25584.CDS.377 | -
3-oxoacyl-[acyl-carrier-protein] reductase (n-C10:0) | 3-Oxodecanoyl-[acyl-carrier protein] + H+ + NADPH ⇌ (R)-3-Hydroxydecanoyl-[acyl-carrier protein] + NADP+ | cytoplasm | 1.1.1.100 | g.25584.CDS.953 or g.25584.CDS.313 or g.25584.CDS.1958 or g.25584.CDS.54 | -
10-methyl-undecanoyl-ACPmalonyl-[acyl-carrier-protein] C-acyltransferase (decarboxylating) | 10-methyl-undecanoyl-ACP + H+ + Malonyl-[acyl-carrier protein] → 12-methyl-3-oxo-tridecanoyl-ACP + acyl carrier protein + CO2 | cytoplasm | 2.3.1.41 | g.25584.CDS.828 and g.25584.CDS.377 | -
12-methyl-3-oxo-tridecanoyl-ACPNADP+ oxidoreductase | 12-methyl-3-oxo-tridecanoyl-ACP + H+ + NADPH ⇌ 12-methyl-3-hydroxy-tridecanoyl-ACP + NADP+ | cytoplasm | 1.1.1.100 | g.25584.CDS.313 or g.25584.CDS.953 or g.25584.CDS.54 or g.25584.CDS.1958 | -
3-oxoacyl-[acyl-carrier-protein] synthase (n-C12:0) | Decanoyl-ACP (n-C10:0ACP) + H+ + Malonyl-[acyl-carrier protein] → 3-Oxododecanoyl-[acyl-carrier protein] + acyl carrier protein + CO2 | cytoplasm | 2.3.1.41 | g.25584.CDS.828 and g.25584.CDS.377 | -
3-oxoacyl-[acyl-carrier-protein] reductase (n-C12:0) | 3-Oxododecanoyl-[acyl-carrier protein] + H+ + NADPH ⇌ (R)-3-Hydroxydodecanoyl-[acyl-carrier protein] + NADP+ | cytoplasm | 1.1.1.100 | g.25584.CDS.313 or g.25584.CDS.953 or g.25584.CDS.54 or g.25584.CDS.1958 | -
12-methyl-tridecanoyl-ACPmalonyl-[acyl-carrier-protein] C-acyltransferase (decarboxylating) | 12-methyl-tridecanoyl-ACP + H+ + Malonyl-[acyl-carrier protein] → 14-methyl-3-oxo-pentadecanoyl-ACP + acyl carrier protein + CO2 | cytoplasm | 2.3.1.41 | g.25584.CDS.828 and g.25584.CDS.377 | -
14-methyl-3-oxo-pentadecanoyl-ACPNADP+ oxidoreductase | 14-methyl-3-oxo-pentadecanoyl-ACP + H+ + NADPH ⇌ 14-methyl-3-hydroxy-pentadecanoyl-ACP + NADP+ | cytoplasm | 1.1.1.100 | g.25584.CDS.953 or g.25584.CDS.313 or g.25584.CDS.1958 or g.25584.CDS.54 | -
3-oxoacyl-[acyl-carrier-protein] synthase (n-C14:0) | Dodecanoyl-ACP (n-C12:0ACP) + H+ + Malonyl-[acyl-carrier protein] → 3-Oxotetradecanoyl-[acyl-carrier protein] + acyl carrier protein + CO2 | cytoplasm | 2.3.1.41 | g.25584.CDS.377 and g.25584.CDS.828 | -
3-oxoacyl-[acyl-carrier-protein] reductase (n-C14:0) | 3-Oxotetradecanoyl-[acyl-carrier protein] + H+ + NADPH ⇌ (R)-3-Hydroxytetradecanoyl-[acyl-carrier protein] + NADP+ | cytoplasm | 1.1.1.100 | g.25584.CDS.313 or g.25584.CDS.953 or g.25584.CDS.54 or g.25584.CDS.1958 | -
3-oxoacyl-[acyl-carrier-protein] synthase (n-C16:0) | H+ + Malonyl-[acyl-carrier protein] + Myristoyl-ACP (n-C14:0ACP) → 3-Oxohexadecanoyl-[acyl-carrier protein] + acyl carrier protein + CO2 | cytoplasm | 2.3.1.41 | g.25584.CDS.377 and g.25584.CDS.828 | -
3-oxoacyl-[acyl-carrier-protein] reductase (n-C16:0) | 3-Oxohexadecanoyl-[acyl-carrier protein] + H+ + NADPH ⇌ R-3-hydroxypalmitoyl-[acyl-carrier protein] + NADP+ | cytoplasm | 1.1.1.100 | g.25584.CDS.313 or g.25584.CDS.953 or g.25584.CDS.54 or g.25584.CDS.1958 | -
3-oxoacyl-[acyl-carrier-protein] synthase (n-C18:0) | H+ + Malonyl-[acyl-carrier protein] + Palmitoyl-ACP (n-C16:0ACP) → 3-Oxooctadecanoyl-[acyl-carrier protein] + acyl carrier protein + CO2 | cytoplasm | 2.3.1.41 | g.25584.CDS.828 and g.25584.CDS.377 | -
3-oxoacyl-[acyl-carrier-protein] reductase (n-C18:0) | 3-Oxooctadecanoyl-[acyl-carrier protein] + H+ + NADPH ⇌ (R)-3-Hydroxyoctadecanoyl-[acyl-carrier protein] + NADP+ | cytoplasm | 1.1.1.100 | g.25584.CDS.54 or g.25584.CDS.1958 or g.25584.CDS.313 or g.25584.CDS.953 | -
2-methylpropionyl-ACPmalonyl-[acyl-carrier-protein] C-acyltransferase (decarboxylating) | 2-methylpropionyl-ACP,isobutyryl-ACP + H+ + Malonyl-[acyl-carrier protein] → 4-methyl-3-oxo-pentanoyl-ACP + acyl carrier protein + CO2 | cytoplasm | 2.3.1.41 | g.25584.CDS.377 and g.25584.CDS.828 | -
4-methyl-3-oxo-pentanoyl-ACPNADP+ oxidoreductase | 4-methyl-3-oxo-pentanoyl-ACP + H+ + NADPH ⇌ 4-methyl-3-hydroxy-pentanoyl-ACP + NADP+ | cytoplasm | 1.1.1.100 | g.25584.CDS.1958 or g.25584.CDS.54 or g.25584.CDS.953 or g.25584.CDS.313 | -
3-methylbutanoyl-ACPmalonyl-[acyl-carrier-protein] C-acyltransferase (decarboxylating) | 3-methylbutanoyl-ACP,isovaleryl-ACP + H+ + Malonyl-[acyl-carrier protein] → 5-methyl-3-oxo-hexanoyl-ACP + acyl carrier protein + CO2 | cytoplasm | 2.3.1.41 | g.25584.CDS.377 and g.25584.CDS.828 | -
5-methyl-3-oxo-hexanoyl-ACPNADP+ oxidoreductase | 5-methyl-3-oxo-hexanoyl-ACP + H+ + NADPH ⇌ 5-methyl-3-hydroxy-hexanoyl-ACP + NADP+ | cytoplasm | 1.1.1.100 | g.25584.CDS.1958 or g.25584.CDS.54 or g.25584.CDS.953 or g.25584.CDS.313 | -
5-methyl-3-hydroxy-hexanoyl-ACP hydro-lyase | 5-methyl-3-hydroxy-hexanoyl-ACP → 5-methyl-trans-hex-2-enoyl-ACP + H2O | cytoplasm | 4.2.1.59 | - | -
5-methyl-trans-hex-2-enoyl-ACPNAD+ oxidoreductase (A-specific) | 5-methyl-trans-hex-2-enoyl-ACP + H+ + NADH → 5-methyl-hexanoyl-ACP + NAD+ | cytoplasm | 1.3.1.9 | - | -
5-methyl-hexanoyl-ACPmalonyl-[acyl-carrier-protein] C-acyltransferase (decarboxylating) | 5-methyl-hexanoyl-ACP + H+ + Malonyl-[acyl-carrier protein] → 7-methyl-3-oxo-octanoyl-ACP + acyl carrier protein + CO2 | cytoplasm | 2.3.1.41 | g.25584.CDS.828 and g.25584.CDS.377 | -
7-methyl-3-oxo-octanoyl-ACPNADP+ oxidoreductase | 7-methyl-3-oxo-octanoyl-ACP + H+ + NADPH ⇌ 7-methyl-3-hydroxy-octanoyl-ACP + NADP+ | cytoplasm | 1.1.1.100 | g.25584.CDS.953 or g.25584.CDS.313 or g.25584.CDS.1958 or g.25584.CDS.54 | -
7-methyl-3-hydroxy-octanoyl-ACP hydro-lyase | 7-methyl-3-hydroxy-octanoyl-ACP → 7-methyl-trans-oct-2-enoyl-ACP + H2O | cytoplasm | 4.2.1.59 | - | -
7-methyl-trans-oct-2-enoyl-ACPNAD+ oxidoreductase (A-specific) | 7-methyl-trans-oct-2-enoyl-ACP + H+ + NADH → 7-methyl-octanoyl-ACP + NAD+ | cytoplasm | 1.3.1.9 | - | -
7-methyl-octanoyl-ACPmalonyl-[acyl-carrier-protein] C-acyltransferase (decarboxylating) | 7-methyl-octanoyl-ACP + H+ + Malonyl-[acyl-carrier protein] → 9-methyl-3-oxo-decanoyl-ACP + acyl carrier protein + CO2 | cytoplasm | 2.3.1.41 | g.25584.CDS.828 and g.25584.CDS.377 | -
9-methyl-3-oxo-decanoyl-ACPNADP+ oxidoreductase | 9-methyl-3-oxo-decanoyl-ACP + H+ + NADPH ⇌ 9-methyl-3-hydroxy-decanoyl-ACP + NADP+ | cytoplasm | 1.1.1.100 | g.25584.CDS.54 or g.25584.CDS.1958 or g.25584.CDS.313 or g.25584.CDS.953 | -
9-methyl-3-hydroxy-decanoyl-ACP hydro-lyase | 9-methyl-3-hydroxy-decanoyl-ACP → 9-methyl-trans-dec-2-enoyl-ACP + H2O | cytoplasm | 4.2.1.59 | - | -
9-methyl-trans-dec-2-enoyl-ACPNAD+ oxidoreductase (A-specific) | 9-methyl-trans-dec-2-enoyl-ACP + H+ + NADH → 9-methyl-decanoyl-ACP + NAD+ | cytoplasm | 1.3.1.9 | - | -
9-methyl-decanoyl-ACPmalonyl-[acyl-carrier-protein] C-acyltransferase (decarboxylating) | 9-methyl-decanoyl-ACP + H+ + Malonyl-[acyl-carrier protein] → 11-methyl-3-oxo-dodecanoyl-ACP + acyl carrier protein + CO2 | cytoplasm | 2.3.1.41 | g.25584.CDS.377 and g.25584.CDS.828 | -
11-methyl-3-oxo-dodecanoyl-ACPNADP+ oxidoreductase | 11-methyl-3-oxo-dodecanoyl-ACP + H+ + NADPH ⇌ 11-methyl-3-hydroxy-dodecanoyl-ACP + NADP+ | cytoplasm | 1.1.1.100 | g.25584.CDS.313 or g.25584.CDS.953 or g.25584.CDS.54 or g.25584.CDS.1958 | -
11-methyl-3-hydroxy-dodecanoyl-ACP hydro-lyase | 11-methyl-3-hydroxy-dodecanoyl-ACP → 11-methyl-trans-dodec-2-enoyl-ACP + H2O | cytoplasm | 4.2.1.59 | - | -
11-methyl-trans-dodec-2-enoyl-ACPNAD+ oxidoreductase (A-specific) | 11-methyl-trans-dodec-2-enoyl-ACP + H+ + NADH → 11-methyl-dodecanoyl-ACP + NAD+ | cytoplasm | 1.3.1.9 | - | -
11-methyl-dodecanoyl-ACPmalonyl-[acyl-carrier-protein] C-acyltransferase (decarboxylating) | 11-methyl-dodecanoyl-ACP + H+ + Malonyl-[acyl-carrier protein] → 13-methyl-3-oxo-tetra-decanoyl-ACP + acyl carrier protein + CO2 | cytoplasm | 2.3.1.41 | g.25584.CDS.377 and g.25584.CDS.828 | -
13-methyl-3-oxo-tetra-decanoyl-ACPNADP+ oxidoreductase | 13-methyl-3-oxo-tetra-decanoyl-ACP + H+ + NADPH ⇌ 13-methyl-3-hydroxy-tetra-decanoyl-ACP + NADP+ | cytoplasm | 1.1.1.100 | g.25584.CDS.313 or g.25584.CDS.953 or g.25584.CDS.54 or g.25584.CDS.1958 | -
13-methyl-3-hydroxy-tetra-decanoyl-ACP hydro-lyase | 13-methyl-3-hydroxy-tetra-decanoyl-ACP → 13-methyl-trans-tetra-dec-2-enoyl-ACP + H2O | cytoplasm | 4.2.1.59 | - | -
13-methyl-trans-tetra-dec-2-enoyl-ACPNAD+ oxidoreductase (A-specific) | 13-methyl-trans-tetra-dec-2-enoyl-ACP + H+ + NADH → 13-methyl-tetra-decanoyl-ACP + NAD+ | cytoplasm | 1.3.1.9 | - | -
13-methyl-tetra-decanoyl-ACPmalonyl-[acyl-carrier-protein] C-acyltransferase (decarboxylating) | 13-methyl-tetra-decanoyl-ACP + H+ + Malonyl-[acyl-carrier protein] → 15-methyl-3-oxo-hexa-decanoyl-ACP + acyl carrier protein + CO2 | cytoplasm | 2.3.1.41 | g.25584.CDS.377 and g.25584.CDS.828 | -
15-methyl-3-oxo-hexa-decanoyl-ACPNADP+ oxidoreductase | 15-methyl-3-oxo-hexa-decanoyl-ACP + H+ + NADPH ⇌ 15-methyl-3-hydroxy-hexa-decanoyl-ACP + NADP+ | cytoplasm | 1.1.1.100 | g.25584.CDS.313 or g.25584.CDS.953 or g.25584.CDS.54 or g.25584.CDS.1958 | -
15-methyl-3-hydroxy-hexa-decanoyl-ACP hydro-lyase | 15-methyl-3-hydroxy-hexa-decanoyl-ACP → 15-methyl-trans-hexa-dec-2-enoyl-ACP + H2O | cytoplasm | 4.2.1.59 | - | -
15-methyl-trans-hexa-dec-2-enoyl-ACPNAD+ oxidoreductase (A-specific) | 15-methyl-trans-hexa-dec-2-enoyl-ACP + H+ + NADH → 15-methyl-hexa-decanoyl-ACP + NAD+ | cytoplasm | 1.3.1.9 | - | -
4-methyl-3-oxo-hexanoyl-ACPmalonyl-[acyl-carrier-protein] C-acyltransferase (decarboxylating) | 2-methylbutanoyl-ACP,2-methylbutyryl-ACP + H+ + Malonyl-[acyl-carrier protein] → 4-methyl-3-oxo-hexanoyl-ACP + acyl carrier protein + CO2 | cytoplasm | 2.3.1.41 | g.25584.CDS.828 and g.25584.CDS.377 | -
4-methyl-3-oxo-hexanoyl-ACPNADP+ oxidoreductase | 4-methyl-3-oxo-hexanoyl-ACP + H+ + NADPH ⇌ 4-methyl-3-hydroxy-hexanoyl-ACP + NADP+ | cytoplasm | 1.1.1.100 | g.25584.CDS.313 or g.25584.CDS.953 or g.25584.CDS.54 or g.25584.CDS.1958 | -
4-methyl-3-hydroxy-hexanoyl-ACP hydro-lyase | 4-methyl-3-hydroxy-hexanoyl-ACP → 4-methyl-trans-hex-2-enoyl-ACP + H2O | cytoplasm | 4.2.1.59 | - | -
4-methyl-trans-hex-2-enoyl-ACPNAD+ oxidoreductase (A-specific) | 4-methyl-trans-hex-2-enoyl-ACP + H+ + NADH → 4-methyl-hexanoyl-ACP + NAD+ | cytoplasm | 1.3.1.9 | - | -
4-methyl-hexanoyl-ACPmalonyl-[acyl-carrier-protein] C-acyltransferase (decarboxylating) | 4-methyl-hexanoyl-ACP + H+ + Malonyl-[acyl-carrier protein] → 6-methyl-3-oxo-octanoyl-ACP + acyl carrier protein + CO2 | cytoplasm | 2.3.1.41 | g.25584.CDS.377 and g.25584.CDS.828 | -
6-methyl-3-oxo-octanoyl-ACPNADP+ oxidoreductase | 6-methyl-3-oxo-octanoyl-ACP + H+ + NADPH ⇌ 6-methyl-3-hydroxy-octanoyl-ACP + NADP+ | cytoplasm | 1.1.1.100 | g.25584.CDS.953 or g.25584.CDS.313 or g.25584.CDS.1958 or g.25584.CDS.54 | -
6-methyl-3-hydroxy-octanoyl-ACP hydro-lyase | 6-methyl-3-hydroxy-octanoyl-ACP → 6-methyl-trans-oct-2-enoyl-ACP + H2O | cytoplasm | 4.2.1.59 | - | -
6-methyl-trans-oct-2-enoyl-ACPNAD+ oxidoreductase (A-specific) | 6-methyl-trans-oct-2-enoyl-ACP + H+ + NADH → 6-methyl-octanoyl-ACP + NAD+ | cytoplasm | 1.3.1.9 | - | -
6-methyl-octanoyl-ACPmalonyl-[acyl-carrier-protein] C-acyltransferase (decarboxylating) | 6-methyl-octanoyl-ACP + H+ + Malonyl-[acyl-carrier protein] → 8-methyl-3-oxo-decanoyl-ACP + acyl carrier protein + CO2 | cytoplasm | 2.3.1.41 | g.25584.CDS.828 and g.25584.CDS.377 | -
8-methyl-3-oxo-decanoyl-ACPNADP+ oxidoreductase | 8-methyl-3-oxo-decanoyl-ACP + H+ + NADPH ⇌ 8-methyl-3-hydroxy-decanoyl-ACP + NADP+ | cytoplasm | 1.1.1.100 | g.25584.CDS.953 or g.25584.CDS.313 or g.25584.CDS.1958 or g.25584.CDS.54 | -
8-methyl-3-hydroxy-decanoyl-ACP hydro-lyase | 8-methyl-3-hydroxy-decanoyl-ACP → 8-methyl-trans-dec-2-enoyl-ACP + H2O | cytoplasm | 4.2.1.59 | - | -
8-methyl-trans-dec-2-enoyl-ACPNAD+ oxidoreductase (A-specific) | 8-methyl-trans-dec-2-enoyl-ACP + H+ + NADH → 8-methyl-decanoyl-ACP + NAD+ | cytoplasm | 1.3.1.9 | - | -
8-methyl-decanoyl-ACPmalonyl-[acyl-carrier-protein] C-acyltransferase (decarboxylating) | 8-methyl-decanoyl-ACP + H+ + Malonyl-[acyl-carrier protein] → 10-methyl-3-oxo-dodecanoyl-ACP + acyl carrier protein + CO2 | cytoplasm | 2.3.1.41 | g.25584.CDS.828 and g.25584.CDS.377 | -
10-methyl-3-oxo-dodecanoyl-ACPNADP+ oxidoreductase | 10-methyl-3-oxo-dodecanoyl-ACP + H+ + NADPH ⇌ 10-methyl-3-hydroxy-dodecanoyl-ACP + NADP+ | cytoplasm | 1.1.1.100 | g.25584.CDS.953 or g.25584.CDS.313 or g.25584.CDS.1958 or g.25584.CDS.54 | -
10-methyl-3-hydroxy-dodecanoyl-ACP hydro-lyase | 10-methyl-3-hydroxy-dodecanoyl-ACP → 10-methyl-trans-dodec-2-enoyl-ACP + H2O | cytoplasm | 4.2.1.59 | - | -
10-methyl-trans-dodec-2-enoyl-ACPNAD+ oxidoreductase (A-specific) | 10-methyl-trans-dodec-2-enoyl-ACP + H+ + NADH → 10-methyl-dodecanoyl-ACP + NAD+ | cytoplasm | 1.3.1.9 | - | -
10-methyl-dodecanoyl-ACPmalonyl-[acyl-carrier-protein] C-acyltransferase (decarboxylating) | 10-methyl-dodecanoyl-ACP + H+ + Malonyl-[acyl-carrier protein] → 12-methyl-3-oxo-tetra-decanoyl-ACP + acyl carrier protein + CO2 | cytoplasm | 2.3.1.41 | g.25584.CDS.828 and g.25584.CDS.377 | -
12-methyl-3-oxo-tetra-decanoyl-ACPNADP+ oxidoreductase | 12-methyl-3-oxo-tetra-decanoyl-ACP + H+ + NADPH ⇌ 12-methyl-3-hydroxy-tetra-decanoyl-ACP + NADP+ | cytoplasm | 1.1.1.100 | g.25584.CDS.953 or g.25584.CDS.313 or g.25584.CDS.1958 or g.25584.CDS.54 | -
12-methyl-3-hydroxy-tetra-decanoyl-ACP hydro-lyase | 12-methyl-3-hydroxy-tetra-decanoyl-ACP → 12-methyl-trans-tetra-dec-2-enoyl-ACP + H2O | cytoplasm | 4.2.1.59 | - | -
12-methyl-trans-tetra-dec-2-enoyl-ACPNAD+ oxidoreductase (A-specific) | 12-methyl-trans-tetra-dec-2-enoyl-ACP + H+ + NADH → 12-methyl-tetra-decanoyl-ACP + NAD+ | cytoplasm | 1.3.1.9 | - | -
12-methyl-tetra-decanoyl-ACPmalonyl-[acyl-carrier-protein] C-acyltransferase (decarboxylating) | 12-methyl-tetra-decanoyl-ACP + H+ + Malonyl-[acyl-carrier protein] → 14-methyl-3-oxo-hexa-decanoyl-ACP + acyl carrier protein + CO2 | cytoplasm | 2.3.1.41 | g.25584.CDS.828 and g.25584.CDS.377 | -
14-methyl-3-oxo-hexa-decanoyl-ACPNADP+ oxidoreductase | 14-methyl-3-oxo-hexa-decanoyl-ACP + H+ + NADPH ⇌ 14-methyl-3-hydroxy-hexa-decanoyl-ACP + NADP+ | cytoplasm | 1.1.1.100 | g.25584.CDS.1958 or g.25584.CDS.54 or g.25584.CDS.953 or g.25584.CDS.313 | -
14-methyl-3-hydroxy-hexa-decanoyl-ACP hydro-lyase | 14-methyl-3-hydroxy-hexa-decanoyl-ACP → 14-methyl-trans-hexa-dec-2-enoyl-ACP + H2O | cytoplasm | 4.2.1.59 | - | -
14-methyl-trans-hexa-dec-2-enoyl-ACPNAD+ oxidoreductase (A-specific) | 14-methyl-trans-hexa-dec-2-enoyl-ACP + H+ + NADH → 14-methyl-hexa-decanoyl-ACP + NAD+ | cytoplasm | 1.3.1.9 | - | -
4-methyl-pentanoyl-ACPmalonyl-[acyl-carrier-protein] C-acyltransferase (decarboxylating) | 4-methyl-pentanoyl-ACP + H+ + Malonyl-[acyl-carrier protein] → 6-methyl-3-oxo-heptanoyl-ACP + acyl carrier protein + CO2 | cytoplasm | 2.3.1.41 | g.25584.CDS.828 and g.25584.CDS.377 | -
6-methyl-3-oxo-heptanoyl-ACPNADP+ oxidoreductase | 6-methyl-3-oxo-heptanoyl-ACP + H+ + NADPH ⇌ 6-methyl-3-hydroxy-heptanoyl-ACP + NADP+ | cytoplasm | 1.1.1.100 | g.25584.CDS.1958 or g.25584.CDS.54 or g.25584.CDS.953 or g.25584.CDS.313 | -
3-oxoacyl-[acyl-carrier-protein] synthase (n-C6:0) | Butyryl-ACP (n-C4:0ACP) + H+ + Malonyl-[acyl-carrier protein] → 3-Oxohexanoyl-[acyl-carrier protein] + acyl carrier protein + CO2 | cytoplasm | 2.3.1.41 | g.25584.CDS.828 and g.25584.CDS.377 | -
3-oxoacyl-[acyl-carrier-protein] reductase (n-C6:0) | 3-Oxohexanoyl-[acyl-carrier protein] + H+ + NADPH ⇌ (R)-3-Hydroxyhexanoyl-[acyl-carrier protein] + NADP+ | cytoplasm | 1.1.1.100 | g.25584.CDS.54 or g.25584.CDS.1958 or g.25584.CDS.313 or g.25584.CDS.953 | -
6-methyl-heptanoyl-ACPmalonyl-[acyl-carrier-protein] C-acyltransferase (decarboxylating) | 6-methyl-heptanoyl-ACP + H+ + Malonyl-[acyl-carrier protein] → 8-methyl-3-oxo-nonanoyl-ACP + acyl carrier protein + CO2 | cytoplasm | 2.3.1.41 | g.25584.CDS.828 and g.25584.CDS.377 | -
8-methyl-3-oxo-nonanoyl-ACPNADP+ oxidoreductase | 8-methyl-3-oxo-nonanoyl-ACP + H+ + NADPH ⇌ 8-methyl-3-hydroxy-nonanoyl-ACP + NADP+ | cytoplasm | 1.1.1.100 | g.25584.CDS.953 or g.25584.CDS.313 or g.25584.CDS.1958 or g.25584.CDS.54 | -
3-oxoacyl-[acyl-carrier-protein] synthase (n-C8:0) | H+ + Hexanoyl-ACP (n-C6:0ACP) + Malonyl-[acyl-carrier protein] → 3-Oxooctanoyl-[acyl-carrier protein] + acyl carrier protein + CO2 | cytoplasm | 2.3.1.41 | g.25584.CDS.377 and g.25584.CDS.828 | -
3-oxoacyl-[acyl-carrier-protein] reductase (n-C8:0) | 3-Oxooctanoyl-[acyl-carrier protein] + H+ + NADPH ⇌ (R)-3-Hydroxyoctanoyl-[acyl-carrier protein] + NADP+ | cytoplasm | 1.1.1.100 | g.25584.CDS.313 or g.25584.CDS.953 or g.25584.CDS.54 or g.25584.CDS.1958 | -
8-methyl-nonanoyl-ACPmalonyl-[acyl-carrier-protein] C-acyltransferase (decarboxylating) | 8-methyl-nonanoyl-ACP + H+ + Malonyl-[acyl-carrier protein] → 10-methyl-3-oxo-undecanoyl-ACP + acyl carrier protein + CO2 | cytoplasm | 2.3.1.41 | g.25584.CDS.377 and g.25584.CDS.828 | -
10-methyl-3-oxo-undecanoyl-ACPNADP+ oxidoreductase | 10-methyl-3-oxo-undecanoyl-ACP + H+ + NADPH ⇌ 10-methyl-3-hydroxy-undecanoyl-ACP + NADP+ | cytoplasm | 1.1.1.100 | g.25584.CDS.1958 or g.25584.CDS.54 or g.25584.CDS.953 or g.25584.CDS.313 | -
enoyl-[acyl-carrier-protein] reductase (NADH) (n-C12:1) | H+ + NADH + trans-3-cis-5-dodecenoyl-[acyl-carrier protein] → cis-dodec-5-enoyl-[acyl-carrier protein] (n-C12:1) + NAD+ | cytoplasm | 1.3.1.9 | - | -
beta-ketoacyl-ACP synthase | Acetyl-ACP + H+ + Malonyl-[acyl-carrier protein] → acyl carrier protein + Acetoacetyl-ACP + CO2 | cytoplasm | 2.3.1.41 | g.25584.CDS.828 and g.25584.CDS.377 | -
3-oxoacyl-[acyl-carrier-protein] reductase (n-C4:0) | Acetoacetyl-ACP + H+ + NADPH ⇌ (3R)-3-Hydroxyacyl-[acyl-carrier protein] + NADP+ | cytoplasm | 1.1.1.100 | g.25584.CDS.1958 or g.25584.CDS.54 or g.25584.CDS.953 or g.25584.CDS.313 | -
Fatty acid biosynthesis (n-C18:0) | Acetoacetyl-ACP + 23 H+ + 7 Malonyl-[acyl-carrier protein] + 16 NADPH → 7 acyl carrier protein + 7 CO2 + 8 H2O + 16 NADP+ + Octadecanoyl-ACP (n-C18:0ACP) | cytoplasm | - | - | -

Subsystem: Fatty acid synthesis